# Nitrotoluene degradation - Halotalea alkalilenta
KEGG pathway haa00633
Organism: Halotalea alkalilenta (Prokaryotes > Bacteria > other Gammaproteobacteria > Halotalea)
Genes are placed on KEGG's reference pathway by orthology. The organism may not use every step.
Only part of this genome's gene assignments is listed here.
Class: Metabolism > Xenobiotics biodegradation and metabolism

## Reactions
- Trinitrotoluene => 4-Hydroxylamino-2,6-dinitrotoluene. Trinitrotoluene + 2 NADPH + 2 H+ <=> 4-Hydroxylamino-2,6-dinitrotoluene + 2 NADP+ + H2O (R08014, EC 1.-.-.-). Catalysed by N-ethylmaleimide reductase: A5892_09915.
- Trinitrotoluene => 4-Hydroxylamino-2,6-dinitrotoluene. Trinitrotoluene + 2 NADH + 2 H+ <=> 4-Hydroxylamino-2,6-dinitrotoluene + 2 NAD+ + H2O (R08017, EC 1.-.-.-). Catalysed by N-ethylmaleimide reductase: A5892_09915.
- Trinitrotoluene => 2-Hydroxylamino-4,6-dinitrotoluene. Trinitrotoluene + 2 NADH + 2 H+ <=> 2-Hydroxylamino-4,6-dinitrotoluene + 2 NAD+ + H2O (R08042, EC 1.-.-.-). Catalysed by N-ethylmaleimide reductase: A5892_09915.
